Protein lipoylation via endogenous pathway in Haloactinopolyspora alba

Class: Protein modification. Proteins placed by automatic annotation (unreviewed entries).

Sub-pathway: protein N(6)-(lipoyl)lysine from octanoyl-[acyl-carrier-protein]
Step 1 of 2: lipoyl(octanoyl) transferase (EC 2.3.1.181). Genes: lipB (CLV30_11750, A0A2P8DRA9)
  octanoyl-[ACP] + L-lysyl-[protein] = N(6)-octanoyl-L-lysyl-[protein] + holo-[ACP] + H(+) [RHEA:17665]
Step 2 of 2: lipoyl synthase (EC 2.8.1.8). Genes: lipA (CLV30_11751, A0A2P8DRA4)
  [[Fe-S] cluster scaffold protein carrying a second [4Fe-4S](2+) cluster] + N(6)-octanoyl-L-lysyl-[protein] + 2 oxidized [2Fe-2S]-[ferredoxin] + 2 S-adenosyl-L-methionine + 4 H(+) = [[Fe-S] cluster scaffold protein] + N(6)-[(R)-dihydrolipoyl]-L-lysyl-[protein] + 4 Fe(3+) + 2 hydrogen sulfide + 2 5'-deoxyadenosine + 2 L-methionine + 2 reduced [2Fe-2S]-[ferredoxin] [RHEA:16585]
